# Redox homeostasis > thiol-based redox regulation > thioredoxin activities > H-type thioredoxin

Organism: Carica papaya
Source: MapMan bin assignment (PLAZA 5.0)

Genes assigned to this bin (8):
- Cpa.g.sc81.10
- Cpa.g.sc72.66
- Cpa.g.sc19.36
- Cpa.g.sc14.43
- Cpa.g.sc6.190
- Cpa.g.sc97.79
- Cpa.g.sc6.191
- Cpa.g.sc5.286

Identifier: 10.4.3.2
Parent bin: Redox homeostasis > thiol-based redox regulation > thioredoxin activities
